Tricarboxylic acid cycle in Mycolicibacterium confluentis

Class: Carbohydrate metabolism. Proteins placed by automatic annotation (unreviewed entries).

Sub-pathway: succinyl-CoA from 2-oxoglutarate (dehydrogenase route)
Step 1 of 1: dihydrolipoyllysine-residue succinyltransferase (EC 2.3.1.61); oxoglutarate dehydrogenase (succinyl-transferring) (EC 1.2.4.2); 2-hydroxy-3-oxoadipate synthase (EC 2.2.1.5); 2-oxoglutarate decarboxylase (EC 4.1.1.71). Genes: kgd (MCNF_09270, A0A7I7XTQ5)
  N(6)-[(R)-dihydrolipoyl]-L-lysyl-[protein] + succinyl-CoA = N(6)-[(R)-S(8)-succinyldihydrolipoyl]-L-lysyl-[protein] + CoA [RHEA:15213]
  N(6)-[(R)-lipoyl]-L-lysyl-[protein] + 2-oxoglutarate + H(+) = N(6)-[(R)-S(8)-succinyldihydrolipoyl]-L-lysyl-[protein] + CO2 [RHEA:12188]
  glyoxylate + 2-oxoglutarate + H(+) = 2-hydroxy-3-oxoadipate + CO2 [RHEA:14341]
  2-oxoglutarate + H(+) = succinate semialdehyde + CO2 [RHEA:10524]

Sub-pathway: succinate from succinyl-CoA (ligase route)
Step 1 of 1: succinate--CoA ligase (ADP-forming) (EC 6.2.1.5); succinate--CoA ligase (GDP-forming) (EC 6.2.1.4). Genes: sucD (MCNF_05110, A0A7I7XRK8), sucC (MCNF_05100, A0A7I7XRR4)
  succinate + ATP + CoA = succinyl-CoA + ADP + phosphate [RHEA:17661]
  GTP + succinate + CoA = succinyl-CoA + GDP + phosphate [RHEA:22120]

Sub-pathway: fumarate from succinate (eukaryal route)
Step 1 of 1: succinate dehydrogenase (EC 1.3.5.1). Genes: sdhA_2 (MCNF_35790, A0A7I7Y0U6)
  a quinone + succinate = fumarate + a quinol [RHEA:40523]

Sub-pathway: (S)-malate from fumarate
Step 1 of 1: fumarate hydratase (EC 4.2.1.2). Genes: fumC (MCNF_07710, A0A7I7XSC6)
  (S)-malate = fumarate + H2O [RHEA:12460]

Sub-pathway: oxaloacetate from (S)-malate (quinone route)
Step 1 of 1: malate dehydrogenase (quinone) (EC 1.1.5.4). Genes: mqo (MCNF_28780, A0A7I7XZ81)
  (S)-malate + a quinone = a quinol + oxaloacetate [RHEA:46012]

Sub-pathway: isocitrate from oxaloacetate
Step 1 of 2: citrate synthase (unknown stereospecificity) (EC 2.3.3.16); citrate (Si)-synthase (EC 2.3.3.1). Genes: gltA (MCNF_04090, A0A7I7XRL4)
  oxaloacetate + acetyl-CoA + H2O = citrate + CoA + H(+) [RHEA:16845]
Step 2 of 2: aconitate hydratase (EC 4.2.1.3); 2-methylisocitrate dehydratase (EC 4.2.1.99). Genes: acnA (MCNF_25130, A0A7I7XX71)
  citrate = D-threo-isocitrate [RHEA:10336]
  (2S,3R)-3-hydroxybutane-1,2,3-tricarboxylate = 2-methyl-cis-aconitate + H2O [RHEA:17941]

Not placed at a step:
Other members. Genes: citA (MCNF_04050, A0A7I7XRG9)
